# Fructose and mannose metabolism - Solobacterium moorei
KEGG pathway smoe00051
Organism: Solobacterium moorei (Prokaryotes > Bacteria > other Bacillota > Solobacterium)
Derived from the reference map by orthology, which does not show that the pathway is active here.
Class: Metabolism > Carbohydrate metabolism

## Reactions
  D-Fructose => D-Fructose 6-phosphate. ATP + D-Fructose <=> ADP + D-Fructose 6-phosphate (R00760, EC 2.7.1.4). Catalysed by fructokinase: RGT18_04140.
  D-Fructose 6-phosphate => D-Fructose 1,6-bisphosphate. ATP + D-Fructose 6-phosphate <=> ADP + D-Fructose 1,6-bisphosphate (R00756, EC 2.7.1.11). Catalysed by 6-phosphofructokinase 1: pfkA (RGT18_17040).
  D-Fructose 6-phosphate <=> D-Fructose 1,6-bisphosphate. Diphosphate + D-Fructose 6-phosphate <=> Orthophosphate + D-Fructose 1,6-bisphosphate (R00764, EC 2.7.1.90). Catalysed by diphosphate-dependent phosphofructokinase: RGT18_07020.
  D-Fructose 1,6-bisphosphate <=> D-Glyceraldehyde 3-phosphate. D-Fructose 1,6-bisphosphate <=> Glycerone phosphate + D-Glyceraldehyde 3-phosphate (R01068, EC 4.1.2.13). Catalysed by fructose-bisphosphate aldolase, class I: RGT18_02190; fructose-bisphosphate aldolase, class II: fba (RGT18_01600), RGT18_10080.
  D-Glyceraldehyde 3-phosphate <=> Glycerone phosphate (R01015, EC 5.3.1.1). Catalysed by triosephosphate isomerase (TIM): tpiA (RGT18_21720).
  D-Fructose 1-phosphate <=> Glycerone phosphate + D-Glyceraldehyde (R02568, EC 4.1.2.13). Catalysed by fructose-bisphosphate aldolase, class I: RGT18_02190; fructose-bisphosphate aldolase, class II: fba, RGT18_10080.
  D-Fructose 1-phosphate => D-Fructose 1,6-bisphosphate. ATP + D-Fructose 1-phosphate <=> ADP + D-Fructose 1,6-bisphosphate (R13203, EC 2.7.1.56). Catalysed by 1-phosphofructokinase: pfkB_1 (RGT18_02880), pfkB_2 (RGT18_05940).
  D-Fructose => D-Fructose 1-phosphate. Protein N(pi)-phospho-L-histidine + D-Fructose <=> Protein histidine + D-Fructose 1-phosphate (R03232, EC 2.7.1.202). Catalysed by fructose PTS system EIIA component: RGT18_01280, RGT18_02570, RGT18_10050; fructose PTS system EIIB component: RGT18_01290, RGT18_10060; fructose PTS system EIIBC or EIIC component: RGT18_10070.
  D-Mannose => D-Mannose 6-phosphate. Protein N(pi)-phospho-L-histidine + D-Mannose <=> Protein histidine + D-Mannose 6-phosphate (R02630, EC 2.7.1.191). Catalysed by mannose PTS system EIIA component: RGT18_03680; mannose PTS system EIIBCA component: RGT18_01300.
  D-Allose 6-phosphate <=> D-Allulose 6-phosphate (R09030, EC 5.3.1.6). Catalysed by ribose 5-phosphate isomerase B: rpiB (RGT18_04330).
